Organism: Colletotrichum salicis. Proteins placed by automatic annotation (unreviewed entries).

Member: glycogen(starch) synthase (EC 2.4.1.11). Genes: CSAL01_03480 (A0A135UYU6)
  [(1->4)-alpha-D-glucosyl](n) + UDP-alpha-D-glucose = [(1->4)-alpha-D-glucosyl](n+1) + UDP + H(+) [RHEA:18549]
Other members. Genes: CSAL01_05194 (A0A135T5I8), CSAL01_04837 (A0A135UD41)

Pathway: glycogen biosynthesis (glycan biosynthesis) in Colletotrichum salicis.
